Ligand: LAMA5
Organism: Equus caballus

Receptors in cell-cell communication lists:
BCAM: listed by ConnectomeDB2025; inferred from the human pair; PMID 11133776, 12244066
CD44 (CD44 antigen): listed by ConnectomeDB2025; inferred from the human pair; PMID 15256450
DAG1: listed by ConnectomeDB2025; inferred from the human pair; PMID 14701821, 16709410
ITGA3: listed by ConnectomeDB2025; inferred from the human pair; PMID 16413178, 9624186
ITGA6: listed by ConnectomeDB2025; inferred from the human pair; PMID 10194432, 16413178
ITGA7: listed by ConnectomeDB2025; inferred from the human pair; PMID 16413178
ITGB1: listed by ConnectomeDB2025; inferred from the human pair; PMID 10194432, 16413178, 9624186
ITGB4: listed by ConnectomeDB2025; inferred from the human pair; PMID 16413178